A KEGG organism pathway
Organism: Leptonychotes weddellii (Weddell seal) (Eukaryotes > Animals > Mammals > Carnivora)
Derived from the reference map by orthology, which does not show that the pathway is active here.

## Reactions
(Glc)3 (GlcNAc)2 (Man)9 (PP-Dol)1 + Protein asparagine => Dolichyl diphosphate + (Glc)3 (GlcNAc)2 (Man)9 (Asn)1. Protein asparagine + G00008 <=> Dolichyl diphosphate + G00009 (R05976, EC 2.4.99.18). Catalysed by dolichyl-diphosphooligosaccharide---protein glycosyltransferase: STT3B (102726495), STT3A (102731241); dolichyl-diphosphooligosaccharide---protein glycosyltransferase subunit DAD1/OST2: DAD1 (102745066); dolichyl-diphosphooligosaccharide---protein glycosyltransferase subunit DDOST/WBP1: DDOST (102737288); dolichyl-diphosphooligosaccharide---protein glycosyltransferase subunit MAGT1/TUSC3: TUSC3 (102730903), MAGT1 (102749499); oligosaccharyltransferase complex subunit OSTC: 102728919, OSTC (102739230); transmembrane protein 258: TMEM258 (102738849); dolichyl-diphosphooligosaccharide--protein glycosyltransferase subunit KCP2: KRTCAP2 (102734055).
(GlcNAc)2 (Man)9 (Asn)1 => (GlcNAc)2 (Man)8 (Asn)1. H2O + G00011 <=> D-Mannose + G10694 (R06722, EC 3.2.1.209). Catalysed by endoplasmic reticulum Man9GlcNAc2 1,2-alpha-mannosidase: MAN1B1 (102737692).
(GlcNAc)2 (Man)8 (Asn)1 => (GlcNAc)2 (Man)5 (Asn)1. G10694 + 3 H2O <=> G00012 + 3 D-Mannose (R12479, EC 3.2.1.113). Catalysed by mannosyl-oligosaccharide alpha-1,2-mannosidase: MAN1A1 (102736930), MAN1A2 (102741906).
(GlcNAc)2 (Man)5 (Asn)1 => (GlcNAc)3 (Man)5 (Asn)1. UDP-N-acetyl-D-glucosamine + G00012 <=> UDP + G00013 (R05983, EC 2.4.1.101). Catalysed by alpha-1,3-mannosyl-glycoprotein beta-1,2-N-acetylglucosaminyltransferase: MGAT1 (102726863).
(GlcNAc)3 (Man)5 (Asn)1 => (GlcNAc)3 (Man)3 (Asn)1. G00013 + 2 H2O <=> G00014 + 2 alpha-D-Mannose (R05984, EC 3.2.1.114). Catalysed by alpha-mannosidase II: MAN2A1 (102728690), MAN2A2 (102745949).
(GlcNAc)3 (Man)3 (Asn)1 => (GlcNAc)4 (Man)3 (Asn)1. UDP-N-acetyl-D-glucosamine + G00014 <=> UDP + G00015 (R05985, EC 2.4.1.143). Catalysed by alpha-1,6-mannosyl-glycoprotein beta-1,2-N-acetylglucosaminyltransferase: MGAT2 (102746146).
(GlcNAc)4 (Man)3 (Asn)1 => Core fucose. GDP-L-fucose + G00015 <=> GDP + Core fucose (R05988, EC 2.4.1.68). Catalysed by glycoprotein 6-alpha-L-fucosyltransferase: FUT8 (102726297).
Core fucose => (Gal)2 (GlcNAc)4 (LFuc)1 (Man)3 (Asn)1. 2 UDP-D-galactose + Core fucose <=> 2 UDP + G00017 (R05989, EC 2.4.1.38). Catalysed by beta-1,4-galactosyltransferase 1: B4GALT1 (102726585), 102727946; beta-1,4-galactosyltransferase 2: B4GALT2 (102734635); beta-1,4-galactosyltransferase 3: B4GALT3 (102734099).
(GlcNAc)3 (Man)3 (Asn)1 => (GlcNAc)3 (LFuc)1 (Man)3 (Asn)1. GDP-L-fucose + G00014 <=> GDP + G10770 (R09319, EC 2.4.1.68). Catalysed by glycoprotein 6-alpha-L-fucosyltransferase: FUT8.
(Gal)1 (GlcNAc)3 (LFuc)1 (Man)3 (Asn)1 => (Gal)1 (GlcNAc)2 (LFuc)1 (Man)3 (Asn)1. G13057 + H2O <=> N-Acetyl-D-glucosamine + G13058 (R09323, EC 3.2.1.52). Catalysed by hexosaminidase: HEXD (102741899).
UDP-N-acetyl-D-glucosamine + N-Acetyl-D-glucosaminyldiphosphodolichol <=> UDP + N,N'-Chitobiosyldiphosphodolichol (R05970, EC 2.4.1.141). Catalysed by beta-1,4-N-acetylglucosaminyltransferase: ALG13 (102746258); beta-1,4-N-acetylglucosaminyltransferase: ALG14 (102734334).
GDP-D-mannose + N,N'-Chitobiosyldiphosphodolichol <=> GDP + G00003 (R05972, EC 2.4.1.142). Catalysed by beta-1,4-mannosyltransferase: ALG1 (102741739).
GDP-D-mannose + G00003 <=> GDP + G00004 (R05973, EC 2.4.1.132). Catalysed by alpha-1,3/alpha-1,6-mannosyltransferase: ALG2 (102749316).
UDP-N-acetyl-D-glucosamine + G00015 <=> UDP + G00020 (R05987, EC 2.4.1.145). Catalysed by alpha-1,3-mannosylglycoprotein beta-1,4-N-acetylglucosaminyltransferase A/B: MGAT4B (102726213), MGAT4D (102729706), MGAT4A (102744623).
G00005 + GDP-D-mannose <=> G10526 + GDP (R06127, EC 2.4.1.131). Catalysed by alpha-1,2-mannosyltransferase: ALG11 (102730575).
G10526 + GDP-D-mannose <=> G00006 + GDP (R06128, EC 2.4.1.131). Catalysed by alpha-1,2-mannosyltransferase: ALG11.
GDP-D-mannose + G00004 <=> GDP + G00005 (R06238, EC 2.4.1.257). Catalysed by alpha-1,3/alpha-1,6-mannosyltransferase: ALG2.
Dolichyl phosphate D-mannose + G10596 <=> Dolichyl phosphate + G10597 (R06260, EC 2.4.1.260). Catalysed by alpha-1,6-mannosyltransferase: ALG12 (102727206).
Dolichyl phosphate D-mannose + G10597 <=> Dolichyl phosphate + G00007 (R06261, EC 2.4.1.261). Catalysed by alpha-1,2-mannosyltransferase: ALG9 (102743699).

## Interactions and regulation (reference wiring, genes placed by orthology)
Key: -> activation, -| inhibition, => induced expression, =| repressed expression, --- binding, -+- dissociation, ..> indirect effect, -/- lost interaction, ... state change.
MAN1B1 is linked to MAN1A1/MAN1A2 (relation type not given)
MAN1A1/MAN1A2 is linked to MGAT1 (relation type not given)
MGAT1 is linked to MAN2A1/MAN2A2 (relation type not given)
MAN2A1/MAN2A2 is linked to MGAT2 (relation type not given)

## Other genes on the map
ST3GAL3 (102727691): CMP-N-acetylneuraminate-beta-1,4-galactoside alpha-2,3-sialyltransferase [K00781; EC 2.4.3.6]
B4GALNT3 (102741875): beta-1,4-N-acetylgalactosaminyltransferase 3-like [K09656; EC 2.4.1.244]
B4GALNT4 (102734637): N-acetyl-beta-glucosaminyl-glycoprotein 4-beta-N-acetylgalactosaminyltransferase 1 isoform X1 [K09657; EC 2.4.1.244]
CHST8 (102740652): carbohydrate 4-sulfotransferase 8 [K09672; EC 2.8.2.-]
CHST9 (102747806): carbohydrate 4-sulfotransferase 9 [K09673; EC 2.8.2.-]
HEXB (102726790): beta-hexosaminidase subunit beta [K12373; EC 3.2.1.52]
HEXA (102744923): beta-hexosaminidase subunit alpha isoform X1 [K12373; EC 3.2.1.52]
MGAT4C (102732920): alpha-1,3-mannosyl-glycoprotein 4-beta-N-acetylglucosaminyltransferase C [K13748; EC 2.4.1.201, 2.4.1.145]

The pathway described above: Various types of N-glycan biosynthesis - Leptonychotes weddellii (Weddell seal)
KEGG pathway lww00513
Class: Metabolism > Glycan biosynthesis and metabolism
